Organism: Triticum dicoccoides
Source: MapMan bin assignment (PLAZA 5.0)

Subgroup 1 (2):
- TRIDC7AG055860
- LOC119339101 (pentatricopeptide repeat-containing protein At2g22410, mitochondrial-like)

Subgroup 2 (2):
- TRIDC3AG010170
- LOC119274852 (pentatricopeptide repeat-containing protein At3g09040, mitochondrial-like)

Subgroup 3 (2):
- TRIDC1BG036220
- TRIDC1AG030710

Subgroup 4 (2):
- TRIDC4BG023730
- TRIDC4AG024970

Subgroup 5 (2):
- LOC119303140 (pentatricopeptide repeat-containing protein At5g19020, mitochondrial-like)
- LOC119311818 (pentatricopeptide repeat-containing protein At5g19020, mitochondrial-like)

Subgroup 6 (2):
- LOC119305212 (pentatricopeptide repeat-containing protein At2g20540-like)
- LOC119307609 (pentatricopeptide repeat-containing protein At2g20540-like)

Subgroup 7 (4):
TRIDC1AG063620 LOC119276870 TRIDC1BG072850 TRIDC3AG041330

Subgroup 8 (1):
- TRIDC2BG047170

Subgroup 9 (2):
LOC119275892 LOC119268029

Subgroup 10 (2):
TRIDC1AG021120, TRIDC1BG025640

Subgroup 11 (2):
TRIDC7AG018480 TRIDC7BG007930

Subgroup 12 (2):
- LOC119333215 (pentatricopeptide repeat-containing protein At2g03880, mitochondrial-like)
- LOC119341354 (pentatricopeptide repeat-containing protein At2g03880, mitochondrial-like)

Subgroup 13 (1):
- LOC119331146 (pentatricopeptide repeat-containing protein At4g15720-like)

Subgroup 14 (2):
- LOC119344316 (pentatricopeptide repeat-containing protein At4g14050, mitochondrial-like)
- TRIDC1AG039050

Subgroup 15 (5):
TRIDC4AG063120 LOC119283890 TRIDC5BG059010 TRIDC3BG081520 LOC119270568

Subgroup 16 (2):
LOC119269650, TRIDC3BG059980

Subgroup 17 (1):
TRIDC1BG043610

Subgroup 18 (2):
LOC119268515 TRIDC3BG039490

Subgroup 19 (2):
TRIDC1AG030570, TRIDC1BG036060

Subgroup 20 (1):
- LOC119355232 (smr (Small MutS Related) domain-containing protein)

Subgroup 21 (2):
- TRIDC7AG019130
- LOC119336747 (pentatricopeptide repeat-containing protein At1g19720-like)

Subgroup 22 (2):
TRIDC5AG060340 TRIDC5BG064320

Subgroup 23 (2):
LOC119360621, TRIDC2AG014000

Subgroup 24 (1):
TRIDC2BG053170

Subgroup 25 (2):
TRIDC5AG006830, TRIDC5BG008170

Subgroup 26 (4):
- LOC119320159 (pentatricopeptide repeat-containing protein At1g05750, chloroplastic-like)
- LOC119326577 (pentatricopeptide repeat-containing protein At1g05750, chloroplastic-like)
- TRIDC6BG057450
- TRIDC6AG049100

Subgroup 27 (2):
- TRIDC1AG060920
- TRIDC1BG069820

Subgroup 28 (2):
- TRIDC2AG062800
- TRIDC2BG066640

Subgroup 29 (1):
- TRIDC3BG037100

Subgroup 30 (1):
- LOC119329678 (pentatricopeptide repeat-containing protein At1g11290, chloroplastic-like)

Subgroup 31 (2):
TRIDC2AG037310, TRIDC2BG040530

Subgroup 32 (2):
- TRIDC3AG015480
- TRIDC3BG020190

Subgroup 33 (2):
LOC119352670, LOC119361687

Subgroup 34 (2):
- LOC119276189 (putative pentatricopeptide repeat-containing protein At5g09950)
- LOC119268287 (putative pentatricopeptide repeat-containing protein At5g09950)

Subgroup 35 (2):
- LOC119303515 (pentatricopeptide repeat-containing protein At2g02980, chloroplastic-like)
- LOC119312172 (pentatricopeptide repeat-containing protein At2g02980, chloroplastic-like)

Subgroup 36 (2):
- TRIDC2BG050810
- TRIDC2AG048370

Subgroup 37 (2):
- LOC119302269 (pentatricopeptide repeat-containing protein At3g49170, chloroplastic-like)
- TRIDC5BG048270

Subgroup 38 (2):
TRIDC2AG024820 TRIDC2BG028200

Subgroup 39 (2):
LOC119362457, LOC119353316

Subgroup 40 (2):
LOC119267493, LOC119275336

Subgroup 41 (2):
TRIDC3AG041330 LOC119276870

Subgroup 42 (1):
TRIDC3AG030350

Subgroup 43 (2):
TRIDC3AG016840, TRIDC3BG022950

Subgroup 44 (2):
TRIDC3AG052410 TRIDC3BG058850

Subgroup 45 (2):
- LOC119328002 (pentatricopeptide repeat-containing protein At2g35030, mitochondrial-like)
- TRIDC4AG060940

Subgroup 46 (2):
- TRIDC7AG023400
- TRIDC7BG013860

Subgroup 47 (4):
TRIDC2AG067410, TRIDC2BG072490, TRIDC3AG049430, TRIDC3BG055700

Subgroup 48 (2):
TRIDC6AG019740, TRIDC6BG025770

MapMan bin: RNA processing > organelle machinery > RNA modification > C-to-U RNA editing > PPR-type RNA editing factor activities
Identifier: 16.11.3.3.4
Parent bin: RNA processing > organelle machinery > RNA modification > C-to-U RNA editing
Child terms with annotated genes: RNA processing > organelle machinery > RNA modification > C-to-U RNA editing > PPR-type RNA editing factor activities > RNA editing factor (SLO1) (2); RNA processing > organelle machinery > RNA modification > C-to-U RNA editing > PPR-type RNA editing factor activities > RNA editing factor (MEF12) (2); RNA processing > organelle machinery > RNA modification > C-to-U RNA editing > PPR-type RNA editing factor activities > RNA editing factor (MEF13) (2); RNA processing > organelle machinery > RNA modification > C-to-U RNA editing > PPR-type RNA editing factor activities > RNA editing factor (MEF14) (2); RNA processing > organelle machinery > RNA modification > C-to-U RNA editing > PPR-type RNA editing factor activities > RNA editing factor (MEF18) (2); RNA processing > organelle machinery > RNA modification > C-to-U RNA editing > PPR-type RNA editing factor activities > RNA editing factor (MEF21) (2); RNA processing > organelle machinery > RNA modification > C-to-U RNA editing > PPR-type RNA editing factor activities > RNA editing factor (DYW2) (4); RNA processing > organelle machinery > RNA modification > C-to-U RNA editing > PPR-type RNA editing factor activities > RNA editing factor (SLO2) (1); RNA processing > organelle machinery > RNA modification > C-to-U RNA editing > PPR-type RNA editing factor activities > RNA editing factor (POCO) (2); RNA processing > organelle machinery > RNA modification > C-to-U RNA editing > PPR-type RNA editing factor activities > RNA editing factor (MEF37) (2); RNA processing > organelle machinery > RNA modification > C-to-U RNA editing > PPR-type RNA editing factor activities > RNA editing factor (MEF29) (2); RNA processing > organelle machinery > RNA modification > C-to-U RNA editing > PPR-type RNA editing factor activities > RNA editing factor (REME1) (2); RNA processing > organelle machinery > RNA modification > C-to-U RNA editing > PPR-type RNA editing factor activities > RNA editing factor (REME2/PGL1) (1); RNA processing > organelle machinery > RNA modification > C-to-U RNA editing > PPR-type RNA editing factor activities > RNA editing factor (MEF35) (2); RNA processing > organelle machinery > RNA modification > C-to-U RNA editing > PPR-type RNA editing factor activities > RNA editing factor (OTP72) (5); RNA processing > organelle machinery > RNA modification > C-to-U RNA editing > PPR-type RNA editing factor activities > RNA editing factor (OTP71) (2); RNA processing > organelle machinery > RNA modification > C-to-U RNA editing > PPR-type RNA editing factor activities > RNA editing factor (MEF32) (1); RNA processing > organelle machinery > RNA modification > C-to-U RNA editing > PPR-type RNA editing factor activities > RNA editing factor (MEF1) (2); RNA processing > organelle machinery > RNA modification > C-to-U RNA editing > PPR-type RNA editing factor activities > RNA editing factor (MEF25) (2); RNA processing > organelle machinery > RNA modification > C-to-U RNA editing > PPR-type RNA editing factor activities > RNA editing factor (SLG1) (1); RNA processing > organelle machinery > RNA modification > C-to-U RNA editing > PPR-type RNA editing factor activities > RNA editing factor (DYW7) (2); RNA processing > organelle machinery > RNA modification > C-to-U RNA editing > PPR-type RNA editing factor activities > RNA editing factor (DEK36) (2); RNA processing > organelle machinery > RNA modification > C-to-U RNA editing > PPR-type RNA editing factor activities > RNA editing factor (GRS1/EMP9) (2); RNA processing > organelle machinery > RNA modification > C-to-U RNA editing > PPR-type RNA editing factor activities > RNA editing factor (SLO4) (1); RNA processing > organelle machinery > RNA modification > C-to-U RNA editing > PPR-type RNA editing factor activities > RNA editing factor (SEL1/PDM1) (2); RNA processing > organelle machinery > RNA modification > C-to-U RNA editing > PPR-type RNA editing factor activities > RNA editing factor (CLB19) (4); RNA processing > organelle machinery > RNA modification > C-to-U RNA editing > PPR-type RNA editing factor activities > RNA editing factor (ECB2/VAC1) (2); RNA processing > organelle machinery > RNA modification > C-to-U RNA editing > PPR-type RNA editing factor activities > RNA editing factor (AEF1) (2); RNA processing > organelle machinery > RNA modification > C-to-U RNA editing > PPR-type RNA editing factor activities > RNA editing factor (CRR21) (1); RNA processing > organelle machinery > RNA modification > C-to-U RNA editing > PPR-type RNA editing factor activities > RNA editing factor (CRR22) (1); RNA processing > organelle machinery > RNA modification > C-to-U RNA editing > PPR-type RNA editing factor activities > RNA editing factor (ELI1) (2); RNA processing > organelle machinery > RNA modification > C-to-U RNA editing > PPR-type RNA editing factor activities > RNA editing factor (OTP81) (2); RNA processing > organelle machinery > RNA modification > C-to-U RNA editing > PPR-type RNA editing factor activities > RNA editing factor (OTP84) (2); RNA processing > organelle machinery > RNA modification > C-to-U RNA editing > PPR-type RNA editing factor activities > RNA editing factor (MEF7) (2); RNA processing > organelle machinery > RNA modification > C-to-U RNA editing > PPR-type RNA editing factor activities > RNA editing factor (OTP85) (2); RNA processing > organelle machinery > RNA modification > C-to-U RNA editing > PPR-type RNA editing factor activities > RNA editing factor (OTP86) (2); RNA processing > organelle machinery > RNA modification > C-to-U RNA editing > PPR-type RNA editing factor activities > RNA editing factor (ECD1) (2); RNA processing > organelle machinery > RNA modification > C-to-U RNA editing > PPR-type RNA editing factor activities > RNA editing factor (OTP90) (2); RNA processing > organelle machinery > RNA modification > C-to-U RNA editing > PPR-type RNA editing factor activities > RNA editing factor (PPME) (2); RNA processing > organelle machinery > RNA modification > C-to-U RNA editing > PPR-type RNA editing factor activities > RNA editing factor (DOT4) (2); RNA processing > organelle machinery > RNA modification > C-to-U RNA editing > PPR-type RNA editing factor activities > RNA editing factor (MEF8-group) (2); RNA processing > organelle machinery > RNA modification > C-to-U RNA editing > PPR-type RNA editing factor activities > RNA editing factor (PDM2) (1); RNA processing > organelle machinery > RNA modification > C-to-U RNA editing > PPR-type RNA editing factor activities > RNA editing factor (CWM1) (2); RNA processing > organelle machinery > RNA modification > C-to-U RNA editing > PPR-type RNA editing factor activities > RNA editing factor (CRR2) (2); RNA processing > organelle machinery > RNA modification > C-to-U RNA editing > PPR-type RNA editing factor activities > RNA editing factor (COD1) (2); RNA processing > organelle machinery > RNA modification > C-to-U RNA editing > PPR-type RNA editing factor activities > RNA editing factor (MEF9) (2); RNA processing > organelle machinery > RNA modification > C-to-U RNA editing > PPR-type RNA editing factor activities > RNA editing factor (MEF10) (4); RNA processing > organelle machinery > RNA modification > C-to-U RNA editing > PPR-type RNA editing factor activities > RNA editing factor (MEF11) (2)
